Organism: Vanilla planifolia. Proteins placed by automatic annotation (unreviewed entries).

Sub-pathway: L-phenylalanine from L-arogenate
Step 1 of 1: arogenate dehydratase (EC 4.2.1.91). Genes: HPP92_006428 (A0A835VDK0)
  L-arogenate + H(+) = L-phenylalanine + CO2 + H2O [RHEA:12536]

Sub-pathway: phenylpyruvate from prephenate
Step 1 of 1: prephenate dehydratase (EC 4.2.1.51); arogenate dehydratase (EC 4.2.1.91). Genes: HPP92_012069 (A0A835R3B5)
  prephenate + H(+) = 3-phenylpyruvate + CO2 + H2O [RHEA:21648]
  L-arogenate + H(+) = L-phenylalanine + CO2 + H2O [RHEA:12536]

Not placed at a step:
Other members. Genes: HPP92_026445 (A0A835PF10)

Pathway: L-phenylalanine biosynthesis (amino-acid biosynthesis) in Vanilla planifolia.
